One subsystem of EMBL GEMs Micromonospora rosaria DSM 803, a genome-scale metabolic model of Micromonospora rosaria DSM 803: 3 reactions and 4 genes.
The model file names no subsystems; reactions are grouped by the subsystem or pathway that their identifiers have in BiGG, VMH, KEGG or MetaCyc, so a group may be only a fragment of its pathway.

- H+ + NADH + O2 + 4-Hydroxyphenylacetate => H2O + NAD+ + 3-4-Dihydroxyphenylacetate in the cytosol. 4 hydroxyphenylacetate 3 monooxygenase nadh (EC 1.14.14.9), encoded by WP_083978685.1.
- O2 + 3-4-Dihydroxyphenylacetate => H+ + 2-Hydroxy-5-carboxymethylmuconate-Semialdehyde in the cytosol. 3 4 dihydroxyphenylacetate 2 3 dioxygenase (EC 1.13.11.15), encoded by WP_083978373.1.
- H+ + 5-Carboxy-2-oxohept-3-enedioate => CO2 + 2-Hydroxyhepta-2-4-dienedioate in the cytosol. 5 carboxy 2 oxohept 3 enedioate decarboxylation, encoded by WP_067371960.1 or WP_083978206.1.

Genes: WP_083978373.1, WP_083978685.1, WP_067371960.1, WP_083978206.1

Subsystem: 4 hydroxyphenylacetate catabolism